MapMan bin: Protein biosynthesis > organelle machinery > translation termination > ribosome recycling factor (RRF)
Species: Schrenkiella parvula
Database: MapMan bin assignment (PLAZA 5.0)
Identifier: 17.7.5.3
Parent bin: Protein biosynthesis > organelle machinery > translation termination

Genes assigned to this bin (2):
- Sp3g00260
- Sp5g00340
